Gcnt2
Organism: Mus musculus (translated from human by orthology)
Evidence: text mining, prediction, high-throughput screens or automatic expansion of pathway diagrams; not curated as such by hand
Identifier: Q6T5E4

Text-mined or predicted regulation:
1. Transcription factors without a cited paper, each regulates transcription of Gcnt2: Arid2, Atf2, Bach2, Ikzf1, Irf1, Klf6, Nfkb2, Six2, Sox10, Sp4 [ReMap, DoRothEA confidence D]; Cebpa, Ctcf, E2f1, Egr1, Fos, Gata3, Hnf4a, Mitf, Tfap2c [PAZAR, DoRothEA confidence D]; Gata1 [ENCODE-proximal]; Gata2, Tal1 [HOCOMOCO, PAZAR, DoRothEA confidence C]; Nanog, Pou5f1 [HOCOMOCO, ReMap, DoRothEA confidence C]; Nfyb [JASPAR, ReMap, DoRothEA confidence C]; Stat1 [PAZAR, ReMap, DoRothEA confidence B]